Organism: Mycobacterium lehmannii. Proteins placed by automatic annotation (unreviewed entries).

Other members. Genes: prcB (AU192_11925, A0A101AE26), prcA (AU192_11920, A0A101AE49), pup (AU192_11930, A0A101AED4), AU192_11935 (A0A101AEX3), pafA (AU192_11900, A0A117JM89)

Pathway: proteasomal Pup-dependent pathway (protein degradation) in Mycobacterium lehmannii.
